5-phospho-alpha-D-ribose 1-diphosphate biosynthesis in Kineococcus xinjiangensis

Class: Metabolic intermediate biosynthesis. Proteins placed by automatic annotation (unreviewed entries).

Sub-pathway: 5-phospho-alpha-D-ribose 1-diphosphate from D-ribose 5-phosphate (route I)
Step 1 of 1: ribose-phosphate diphosphokinase (EC 2.7.6.1). Genes: prs (CLV92_10467, A0A2S6ISU8)
  D-ribose 5-phosphate + ATP = 5-phospho-alpha-D-ribose 1-diphosphate + AMP + H(+) [RHEA:15609]
